L-serine biosynthesis in Desulforapulum autotrophicum HRM2

Class: Amino-acid biosynthesis. Proteins placed by automatic annotation (unreviewed entries).

Sub-pathway: L-serine from 3-phospho-D-glycerate
Step 1 of 3: phosphoglycerate dehydrogenase (EC 1.1.1.95); 2-oxoglutarate reductase (EC 1.1.1.399). Genes: serA1 (HRM2_35500, C0Q9B0)
  (2R)-3-phosphoglycerate + NAD(+) = 3-phosphooxypyruvate + NADH + H(+) [RHEA:12641]
  (R)-2-hydroxyglutarate + NAD(+) = 2-oxoglutarate + NADH + H(+) [RHEA:49612]
Step 2 of 3: phosphoserine transaminase (EC 2.6.1.52). Genes: serC (HRM2_35490, C0Q9A9)
  O-phospho-L-serine + 2-oxoglutarate = 3-phosphooxypyruvate + L-glutamate [RHEA:14329]
  4-(phosphooxy)-L-threonine + 2-oxoglutarate = (R)-3-hydroxy-2-oxo-4-phosphooxybutanoate + L-glutamate [RHEA:16573]
Step 3 of 3: phosphoserine phosphatase (EC 3.1.3.3). Genes: serB (HRM2_42260, C0QD50)
  O-phospho-L-serine + H2O = L-serine + phosphate [RHEA:21208]
  O-phospho-D-serine + H2O = D-serine + phosphate [RHEA:24873]
